Menaquinone biosynthesis in Acinetobacter baumannii AB0057

Class: Quinol/quinone metabolism. Proteins placed by automatic annotation (unreviewed entries).

Sub-pathway: menaquinol from 1,4-dihydroxy-2-naphthoate
Step 2 of 2: demethylmenaquinone methyltransferase (EC 2.1.1.163); 2-methoxy-6-polyprenyl-1,4-benzoquinol methylase (EC 2.1.1.201). Genes: ubiE (AB57_0429, A0A7U3Y4E5)
  a 2-demethylmenaquinol + S-adenosyl-L-methionine = a menaquinol + S-adenosyl-L-homocysteine + H(+) [RHEA:42640]
  a 2-methoxy-6-(all-trans-polyprenyl)benzene-1,4-diol + S-adenosyl-L-methionine = a 5-methoxy-2-methyl-3-(all-trans-polyprenyl)benzene-1,4-diol + S-adenosyl-L-homocysteine + H(+) [RHEA:28286]
